Glycine, serine and threonine metabolism in Planococcus chinensis
Subsystem of 272917.10 (emmamglass/ProbioticsAndWomensHealth), a genome-scale metabolic model of Planococcus chinensis. It holds 31 reactions and 49 genes.
The model file names no subsystems; reactions are grouped by the subsystem or pathway that their identifiers have in BiGG, VMH, KEGG or MetaCyc, so a group may be only a fragment of its pathway.
Identifiers like bsca:BBSC_0607 are KEGG genes, often of other species, which seem to stand in for this genome's matching genes.

- L-Homoserine + ATP → O-Phospho-L-homoserine + ADP + H+ in the cytosol. ATP:L-homoserine O-phosphotransferase (EC 2.7.1.39), encoded by bsca:BBSC_0607 or dhy:DESAM_20477 or this:HZT40_22850 or panc:E2636_15050 or mpc:Mar181_0158.
- H2O + O-Phospho-L-homoserine → Phosphate + L-Threonine in the cytosol. O-Phospho-L-homoserine phospho-lyase (adding water) (EC 4.2.3.1, 4.2.99.2), encoded by play:DNR44_008225.
- L-Threonine → NH3 + 2-Oxobutyrate in the cytosol. L-serine dehydratase (EC 4.3.1.19), encoded by baco:OXB_1505 or prt:AUC31_05875 or sob:CSE16_01030.
- NAD + L-Threonine ⇌ NADH + H+ + L-2-Amino-acetoacetate in the cytosol. L-Threonine:NAD+ oxidoreductase (EC 1.1.1.103), encoded by kyr:CVV65_09800 or als:DJ013_18015.
- Acetyl-CoA + Glycine ⇌ L-2-Amino-acetoacetate + CoA in the cytosol. Acetyl-Coa:Glycine C-Acetyltransferase (EC 2.3.1.29), encoded by pgq:FK545_03580.
- L-Threonine ⇌ Glycine + Acetaldehyde in the cytosol. Threonine Aldolase (EC 4.1.2.5), encoded by pgq:FK545_08935 or gfe:Gferi_18870 or rti:DC20_09510.
- L-Serine + Tetrahydrofolate ⇌ H2O + Glycine + 5-10-Methylenetetrahydrofolate in the cytosol. 5,10-Methylenetetrahydrofolate:glycine hydroxymethyltransferase (EC 2.1.2.1), encoded by rgl:CS053_14505 or ppla:BBI15_08230.
- L-Allothreonine ⇌ Glycine + Acetaldehyde in the cytosol. Rxn0-5234.M.Chlamyexp.L-Allo-Threonine (EC 4.1.2.48, 4.1.2.49, 4.1.2.5), encoded by pgq:FK545_08935 or gfe:Gferi_18870 or rti:DC20_09510.
- L-Glutamate + Glyoxalate ⇌ 2-Oxoglutarate + Glycine in the cytosol. Glycine Transaminase (EC 2.6.1.4, 2.6.1.44), encoded by mets:DK389_04815.
- L-Aspartate4-semialdehyde + L-Glutamate ⇌ 2-Oxoglutarate + L-2,4-Diaminobutyrate in the cytosol. L-2,4-diaminobutyrate:2-oxoglutarate 4-aminotransferase (EC 2.6.1.-, 2.6.1.76), encoded by cvi:CV_2798.
- (2S)-2-acetamido-4-aminobutanoate + H2O ⇌ L-2,4-Diaminobutyrate + Acetate in the cytosol. N2-acetyl-L-2,4-diaminobutanoate amidohydrolase (EC 3.5.1.-, 3.5.1.125), encoded by daa:AKL17_0185.
- Glyoxalate + L-Serine ⇌ Glycine + Hydroxypyruvate in the cytosol. Serine--Glyoxylate Aminotransferase (EC 2.6.1.45), encoded by mets:DK389_04815.
- Glycine + H+ + Lipoylprotein ⇌ S-Aminomethyldihydrolipoylprotein + CO2 in the cytosol. Glycine-Cleavage Complex (Lipoylprotein), Mitochondrial (EC 1.4.4.2), encoded by play:DNR44_012855 or pln:Plano_1339.
- Tetrahydrofolate + S-Aminomethyldihydrolipoylprotein ⇌ NH3 + 5-10-Methylenetetrahydrofolate + Dihydrolipolprotein in the cytosol. S-Aminomethyldihydrolipoylprotein:(6S)-Tetrahydrofolate Aminomethyltransferase (Ammonia-Forming) (EC 2.1.2.10), encoded by pgq:FK545_16095.
- Dihydrolipolprotein + NAD ⇌ Lipoylprotein + NADH + H+ in the cytosol. dihydrolipoylprotein:NAD+ oxidoreductase (EC 1.8.1.4), encoded by pln:Plano_2022 or prt:AUC31_02110 or brw:GOP56_02400 or pdg:BCM40_08705.
- Glycerate + NADP ⇌ Hydroxypyruvate + NADPH + H+ in the cytosol. D-Glycerate Dehydrogenase (EC 1.1.1.79, 1.1.1.81), encoded by pll:I858_009015 or halu:HUG12_08345.
- NAD + Glycerate ⇌ NADH + H+ + Hydroxypyruvate in the cytosol. D-Glycerate Dehydrogenase (EC 1.1.1.26, 1.1.1.29, 1.1.1.81), encoded by pll:I858_009015 or halu:HUG12_08345 or bko:CKF48_21100 or pgq:FK545_03830.
- Pyruvate + L-Serine ⇌ L-Alanine + Hydroxypyruvate in the cytosol. Serine--Pyruvate Aminotransferase (EC 2.6.1.51), encoded by mets:DK389_04815.
- ATP + L-Aspartate ⇌ 4-Phospho-L-aspartate + ADP in the cytosol. Aspartate Kinase (EC 2.7.2.4), encoded by panc:E2636_15065 or pln:Plano_1158.
- NADPH + H+ + 4-Phospho-L-aspartate ⇌ NADP + Phosphate + L-Aspartate4-semialdehyde in the cytosol. Aspartate-Semialdehyde Dehydrogenase (EC 1.2.1.11), encoded by phc:BBI08_06600 or kci:CKCE_0405.
- NAD + L-Homoserine ⇌ NADH + H+ + L-Aspartate4-semialdehyde in the cytosol. Homoserine Dehydrogenase (EC 1.1.1.3), encoded by pfae:AJGP001_12750.
- NADP + L-Homoserine ⇌ NADPH + H+ + L-Aspartate4-semialdehyde in the cytosol. Homoserine Dehydrogenase (EC 1.1.1.3), encoded by pfae:AJGP001_12750.
- L-Serine → NH3 + Pyruvate in the cytosol. L-Serine Ammonia-Lyase (EC 4.2.1.13, 4.3.1.17, 4.3.1.19), encoded by pku:AUO94_06075 or baco:OXB_1505 or prt:AUC31_05875 or sob:CSE16_01030 or pmat:BBI11_10865.
- Creatine + H2O → Urea + Sarcosine in the cytosol. Creatine amidinohydrolase (EC 3.5.3.3), encoded by apm:HIMB5_00002710.
- H2O + O2 + Sarcosine → H2O2 + Glycine + Formaldehyde in the cytosol. SARCOX-RXN (EC 1.5.3.1), encoded by mmar:MODMU_3074 or gog:C1280_16415.
- H2O + Cystathionine → NH3 + L-Cysteine + 2-Oxobutyrate in the cytosol. Cystathionine gamma-lyase (EC 4.4.1.1), encoded by phc:BBI08_09600.
- D-Serine → NH3 + Pyruvate in the cytosol. D-Serine Ammonia-Lyase (EC 4.3.1.18), encoded by pana:BBH88_09345.
- L-Serine + CDP-diacylglycerol ⇌ CMP + H+ + ps_BS in the cytosol. Cdp-Diacylglycerol:L-Serine 3-Phosphatidyltransferase (EC 2.7.8.8), encoded by pgq:FK545_15700.
- NAD + 3-Phosphoglycerate ⇌ 3-Phosphonooxypyruvate + NADH + H+ in the cytosol. Phosphoglycerate Dehydrogenase (EC 1.1.1.95), encoded by pgq:FK545_04385 or mel:Metbo_0422.
- Ectoine + H2O ⇌ (2S)-2-acetamido-4-aminobutanoate in the cytosol. R09800 (EC 3.5.4.44), encoded by htq:FRZ44_08400 or ocn:CUC15_04445.
- L-Serine + Indoleglycerol phosphate ⇌ H2O + L-Tryptophan + Glyceraldehyde3-phosphate in the cytosol. Tryptophan Synthase (EC 4.2.1.20), encoded by pku:AUO94_14700.